# Amino acid metabolism > biosynthesis > aspartate family > aspartate-derived amino acids > isoleucine

Organism: Vaccinium macrocarpon
Source: MapMan bin assignment (PLAZA 5.0)

Amino acid metabolism > biosynthesis > aspartate family > aspartate-derived amino acids > isoleucine > threonine reactive imine intermediate deaminase (RidA) (1):
- vmacro09714

Amino acid metabolism > biosynthesis > aspartate family > aspartate-derived amino acids > isoleucine > acetolactate synthase complex (2):
vmacro00714 vmacro19196

Amino acid metabolism > biosynthesis > aspartate family > aspartate-derived amino acids > isoleucine > ketol-acid reductoisomerase (2):
- vmacro06268
- vmacro12370

Amino acid metabolism > biosynthesis > aspartate family > aspartate-derived amino acids > isoleucine > dihydroxy-acid dehydratase (2):
- vmacro00506
- vmacro00507

Amino acid metabolism > biosynthesis > aspartate family > aspartate-derived amino acids > isoleucine > valine/leucine/isoleucine aminotransferase (2):
vmacro06402, vmacro16487

Identifier: 4.1.2.2.8
Parent bin: Amino acid metabolism > biosynthesis > aspartate family > aspartate-derived amino acids
Child terms with annotated genes: Amino acid metabolism > biosynthesis > aspartate family > aspartate-derived amino acids > isoleucine > threonine reactive imine intermediate deaminase (RidA) (1); Amino acid metabolism > biosynthesis > aspartate family > aspartate-derived amino acids > isoleucine > acetolactate synthase complex (2); Amino acid metabolism > biosynthesis > aspartate family > aspartate-derived amino acids > isoleucine > ketol-acid reductoisomerase (2); Amino acid metabolism > biosynthesis > aspartate family > aspartate-derived amino acids > isoleucine > dihydroxy-acid dehydratase (2); Amino acid metabolism > biosynthesis > aspartate family > aspartate-derived amino acids > isoleucine > valine/leucine/isoleucine aminotransferase (2)
